OPP > electron transfer;PS > lightreaction
Chlamydomonas reinhardtii, MapMan bin assignment (MapMan 3, JGI v5.5)

Parent bin: OPP > electron transfer;PS
Child terms with annotated genes: OPP > electron transfer;PS > lightreaction > other electron carrier (ox/red) (1)

OPP > electron transfer;PS > lightreaction > other electron carrier (ox/red) (1):
- CHLRE_11g476750v5 (uncharacterized protein)
